Pentose Phosphate Pathway (SMP0508533)

Organism: Escherichia coli DH1
Category: Metabolite Pathway / Metabolic
Propagated by homology from SMP0000912

Compounds and other labels in the diagram:
6-Phosphogluconic acid; 6-Phosphonoglucono-D-lactone; Carbon dioxide; Chorismate; D-Erythrose 4-phosphate; D-Glyceraldehyde 3-phosphate; D-Ribose 5-phosphate; D-Ribulose 5-phosphate; D-Sedoheptulose 7-phosphate; Hydrogen Ion; NADP; NADPH; Water; Xylulose 5-phosphate; β-D-Fructose 6-phosphate; β-D-Glucose 6-phosphate

References:
PMID 8576032, PMID 7610040, PMID 9278503